RNA polymerase in Alloyangia pacifica YSBP01

Genome GCF_003111685.1 (Alphaproteobacteria); 6 of 16 orthologous groups present.

- RpoA, DNA-directed RNA polymerase, alpha subunit/40 kD subunit (COG0202): CEW88_RS02390 (WP_095881762.1, 338 aa)
- RpoB, DNA-directed RNA polymerase, beta subunit/140 kD subunit (COG0085): CEW88_RS02215 (WP_108964490.1, 1378 aa)
- RpoC, DNA-directed RNA polymerase, beta' subunit/160 kD subunit (COG0086): CEW88_RS02220 (WP_108964491.1, 1416 aa)
- RpoD, DNA-directed RNA polymerase, sigma subunit (sigma70/sigma32) (COG0568): CEW88_RS03425 (WP_108964688.1, 298 aa), CEW88_RS10285 (WP_108966515.1, 664 aa), CEW88_RS11825 (WP_108967022.1, 293 aa), CEW88_RS20650 (WP_108970247.1, 249 aa)
- RpoE, DNA-directed RNA polymerase specialized sigma subunit, sigma24 family (COG1595): CEW88_RS04405 (WP_108964858.1, 194 aa), CEW88_RS05750 (WP_108967576.1, 167 aa), CEW88_RS05955 (WP_108965134.1, 266 aa), CEW88_RS05965 (WP_108965136.1, 186 aa), CEW88_RS12065 (WP_254694397.1, 185 aa), CEW88_RS17955 (WP_159099656.1, 184 aa), CEW88_RS19835 (WP_108970105.1, 176 aa), CEW88_RS19855 (WP_108970109.1, 185 aa)
- RpoZ, DNA-directed RNA polymerase, subunit K/omega (COG1758): CEW88_RS01580 (WP_095883970.1, 117 aa)
Not found in this genome: RpoE (COG3343), RpoEps (COG5503), RpoF (COG1460), RpoN (COG1508), FliA (COG1191), RPB5 (COG2012), RPB7 (COG1095), RPB9 (COG1594), RPB11 (COG1761), RPC10 (COG1996)
